MapMan bin: Chromatin organisation > histone chaperone activities > CAF1 histone chaperone complex > component CAF1c/MSI
Species: Cucumis sativus L.
Database: MapMan bin assignment (PLAZA 5.0)
Identifier: 12.2.1.3
Parent bin: Chromatin organisation > histone chaperone activities > CAF1 histone chaperone complex

Genes assigned to this bin (3):
- CsaV3_1G040460
- CsaV3_3G010230
- CsaV3_7G001000
